Organism: Mucor ambiguus. Proteins placed by automatic annotation (unreviewed entries).

Member: gamma-glutamyltransferase (EC 2.3.2.2); glutathione gamma-glutamate hydrolase (EC 3.4.19.13). Genes: MAM1_0191c07653 (A0A0C9MC16)
  an N-terminal (5-L-glutamyl)-[peptide] + an alpha-amino acid = 5-L-glutamyl amino acid + an N-terminal L-alpha-aminoacyl-[peptide] [RHEA:23904]
  glutathione + H2O = L-cysteinylglycine + L-glutamate [RHEA:28807]
  an S-substituted glutathione + H2O = an S-substituted L-cysteinylglycine + L-glutamate [RHEA:59468]
Member: glutathione gamma-glutamate hydrolase (EC 3.4.19.13); gamma-glutamyltransferase (EC 2.3.2.2). Genes: MAM1_0150c06632 (A0A0C9MIE3)
  glutathione + H2O = L-cysteinylglycine + L-glutamate [RHEA:28807]
  an N-terminal (5-L-glutamyl)-[peptide] + an alpha-amino acid = 5-L-glutamyl amino acid + an N-terminal L-alpha-aminoacyl-[peptide] [RHEA:23904]
  an S-substituted glutathione + H2O = an S-substituted L-cysteinylglycine + L-glutamate [RHEA:59468]

Pathway: glutathione metabolism (sulfur metabolism) in Mucor ambiguus.
